rosmarinic acid biosynthesis II

Organism: Citrullus lanatus subsp. vulgaris cv. Charleston Gray
Source: WatermelonCyc enzyme list, placed on PMN pathways by enzyme name (computationally predicted pathway/genome database)

Steps:
1. 5,6,7,8-tetrahydrobiopterin + L-tyrosine + dioxygen => L-dopa + 4a-hydroxy-L-erythro-5,6,7,8-tetrahydrobiopterin (EC 1.14.16.2; TYROSINE-3-MONOOXYGENASE-RXN)
   no enzyme is linked to this step in the database
2. L-dopa + 2-oxoglutarate <=> 3-(3,4-dihydroxyphenyl)pyruvate + L-glutamate (EC 2.6.1.49; 2.6.1.49-RXN)
   no enzyme is linked to this step in the database
3. 3-(3,4-dihydroxyphenyl)pyruvate + NAD(P)H + H+ => (R)-3-(3,4-dihydroxyphenyl)lactate + NAD(P)+ (EC 1.1.1.237; RXN-7632)
   enzyme: hydroxyphenyllactate dehydrogenase, encoded by CLCG09G001970
4. (R)-3-(3,4-dihydroxyphenyl)lactate + (E)-caffeoyl-CoA => rosmarinate + coenzyme A (EC 2.3.1.140; RXN-7633)
   no enzyme is linked to this step in the database

Genes (1): CLCG09G001970

Identifier: PWY-5049
Pathway class: Rosmarinate Biosynthesis
Part of: superpathway of rosmarinic acid biosynthesis
Evidence in the reference record: computational

Summary (from the reference record of this pathway):
General background: Rosmarinic acid (RA) is an ester of caffeic acid and 3,4-dihydrophenyllactic acid and is widely spread in species of the Lamiaceae and Boraginaceae [PMID 12482446] but also occurs in lower plants such as ferns and hornworts [PMID 12721853]. RA biosynthesis has been first investigated in Mentha arvense and Mentha piperita [PMID 5484678] confirming the involvement of two parallel pathways for the making of rosmarinic acid. The metabolic origin for the formation of the two crucial compounds coumaroyl-CoA and 4-hydroxyphenyllactate was identified as L-phenylalanine and L-tyrosine, respectively. Further research led to the clarification of the biosynthetic route in Coleus blumei (syn. Solenostemon scutellarioides) [PMID 12482446]. About the pathway: The most experimental support for the RA biosynthesis has been obtained from species of the Lamiaceae family (Coleus blumei, Anchusa officinalis) elucidating the detailed enzymatic steps resulting in the formation of RA (rosmarinic acid biosynthesis I). However, several enzymes of this pathway possess the ability to convert different substrates with comparable efficiency indicating that the production of rosmarinic acid may also be accomplished via a pathway variant (this pathway). Two crucial steps in the RA biosynthetic route comprise the reduction of 4-hydroxyphenylpyruvate to 4-hydroxyphenyllactate (hydroxyphenylpyruvate reductase - [PMID 15284489]) and the subsequent connection of this RA intermediate with coumaroyl-CoA in a transesterification reaction catalyzed by rosmarinic acid synthase. In addition to their usual monohydroxylated substrates both enzymes convert readily the corresponding dihydroxylated substrates to 3,4-dihydroxyphenyllactic acid (DHPL) [PMID 15284489]and rosmarinic acid, respectively. The enzyme catalyzing the entry step into this potential pathway is tyrosine hydroxylase (EC 1.14.16.2) and has been purified from Portulaca grandiflora. The formation of L-3,4-dihydroxyphenylalanine (DOPA) can also be accomplished by the action of polyphenol oxidases (EC 1.10.3.1) (e.g. [PMID 7948897]). The following reaction (transamination to 3,4-dihydroxypyruvate) has been found to be occurring in animals and bacteria but remains to be validated for plants. It is not known precisely at what stage in the rosmarinic acid biosynthesis the two hydroxygroups in the 3- and 3'-position of the phenolic rings are introduced. At present the depicted pathway can not be ruled out but it is more likely that the major biogenesis of RA proceeds via the pathway described in rosmarinic acid biosynthesis I.
